# Vesicle trafficking > exocytic trafficking

Organism: Arabidopsis thaliana
Source: MapMan bin assignment (MapMan store resource 532)

Vesicle trafficking > exocytic trafficking > Exocyst complex (35):
- AT1G10180 (LOW protein: exocyst complex component-like protein)
- AT1G10385 (Vps51/Vps67 family (components of vesicular transport) protein)
- EXO70A1 (exocyst subunit exo70 family protein A1)
- EXO70A2 (exocyst subunit exo70 family protein A2)
- EXO70A3 (exocyst subunit exo70 family protein A3)
- EXO70B1 (exocyst subunit exo70 family protein B1)
- EXO70B2 (exocyst subunit exo70 family protein B2)
- EXO70C1 (exocyst subunit exo70 family protein C1)
- EXO70C2 (exocyst subunit exo70 family protein C2)
- EXO70D1 (exocyst subunit exo70 family protein D1)
- EXO70D2 (exocyst subunit exo70 family protein D2)
- EXO70D3 (exocyst subunit exo70 family protein D3)
- EXO70E1 (exocyst subunit exo70 family protein E1)
- EXO70E2 (exocyst subunit exo70 family protein E2)
- EXO70F1 (exocyst subunit exo70 family protein F1)
- EXO70G1 (exocyst subunit exo70 family protein G1)
- EXO70G2 (exocyst subunit exo70 family protein G2)
- EXO70H1 (exocyst subunit exo70 family protein H1)
- EXO70H2 (exocyst subunit exo70 family protein H2)
- EXO70H3 (exocyst subunit exo70 family protein H3)
- EXO70H4 (exocyst subunit exo70 family protein H4)
- EXO70H5 (exocyst subunit exo70 family protein H5)
- EXO70H6 (exocyst subunit exo70 family protein H6)
- EXO70H7 (exocyst subunit exo70 family protein H7)
- EXO70H8 (exocyst subunit exo70 family protein H8)
- EXO84B (exocyst complex component 84B)
- SEC10 (exocyst complex component sec10)
- SEC15A (exocyst complex component sec15A)
- SEC15B (exocyst complex component sec15B)
- SEC3A (exocyst complex component sec3A)
- SEC3B (exocyst complex component sec3B)
- SEC5A (exocyst complex component sec5)
- SEC5B (Exocyst complex component SEC5)
- SEC6 (SEC6)
- SEC8 (subunit of exocyst complex 8)

Vesicle trafficking > exocytic trafficking > exocytosis regulation (12):
- AT3G48860 (coiled-coil protein)
- AT3G51050 (FG-GAP repeat-containing protein)
- AT4G08630 (fas-binding factor-like protein)
- AT4G25070 (caldesmon-like protein)
- AT5G13260 (myosin)
- AT5G23700 (coiled-coil protein)
- SC3 (secretory carrier 3)
- SCAMP2 (Secretory carrier membrane protein (SCAMP) family protein)
- SCAMP3 (Secretory carrier membrane protein (SCAMP) family protein)
- SCAMP4 (Secretory carrier membrane protein (SCAMP) family protein)
- SCAMP5 (SCAMP family protein)
- SCD1 (stomatal cytokinesis defective / SCD1 protein (SCD1))

Vesicle trafficking > exocytic trafficking > secretory vesicle trafficking (6):
AT4G30260, AT5G27490, AT3G05280, AT3G28430, AT2G18840, AT1G09330

Vesicle trafficking > exocytic trafficking > cross-kingdom extracellular vesicle trafficking (6):
- AT3G58570 (P-loop containing nucleoside triphosphate hydrolases superfamily protein)
- TET7 (tetraspanin7)
- AT2G42520 (P-loop containing nucleoside triphosphate hydrolases superfamily protein)
- TET8 (tetraspanin8)
- TET9 (tetraspanin9)
- AT3G58510 (DEA(D/H)-box RNA helicase family protein)

Identifier: 22.4
Parent bin: Vesicle trafficking
Child terms with annotated genes: Vesicle trafficking > exocytic trafficking > Exocyst complex (35); Vesicle trafficking > exocytic trafficking > exocytosis regulation (12); Vesicle trafficking > exocytic trafficking > secretory vesicle trafficking (6); Vesicle trafficking > exocytic trafficking > cross-kingdom extracellular vesicle trafficking (6)
